Protein translocation > nucleus > nucleocytoplasmic transport > nuclear pore complex (NPC) > outer ring > scaffold nucleoporin (ALADIN)
Davidia involucrata, MapMan bin assignment (PLAZA 5.0)

Identifier: 23.5.1.1.1.8
Parent bin: Protein translocation > nucleus > nucleocytoplasmic transport > nuclear pore complex (NPC) > outer ring

Genes assigned to this bin (1):
- Dinv10196
